Purine nucleoside salvage in Muriicola soli

Class: Purine metabolism. Proteins placed by automatic annotation (unreviewed entries).

Other members. Genes: EQY75_11145 (A0A411EC72)
